Organism: Alkaliphilus oremlandii OhILAs. Proteins placed by automatic annotation (unreviewed entries).

Sub-pathway: XMP from IMP
Step 1 of 1: IMP dehydrogenase (EC 1.1.1.205). Genes: guaB (Clos_0533, A8MLI1)
  IMP + NAD(+) + H2O = XMP + NADH + H(+) [RHEA:11708]

Pathway: XMP biosynthesis via de novo pathway (purine metabolism) in Alkaliphilus oremlandii OhILAs.
